NAD(+) biosynthesis in Mycolicibacterium tusciae

Class: Cofactor biosynthesis. Proteins placed by automatic annotation (unreviewed entries).

Sub-pathway: iminoaspartate from L-aspartate (oxidase route)
Step 1 of 1: L-aspartate oxidase (EC 1.4.3.16). Genes: BST47_01040 (A0A1X0K046)
  L-aspartate + O2 = iminosuccinate + H2O2 [RHEA:25876]

Sub-pathway: nicotinate D-ribonucleotide from nicotinate
Step 1 of 1: nicotinate phosphoribosyltransferase (EC 6.3.4.21). Genes: BST47_10880 (A0A1X0JS03)
  5-phospho-alpha-D-ribose 1-diphosphate + nicotinate + ATP + H2O = nicotinate beta-D-ribonucleotide + ADP + phosphate + diphosphate [RHEA:36163]

Sub-pathway: nicotinate D-ribonucleotide from quinolinate
Step 1 of 1: nicotinate-nucleotide diphosphorylase (carboxylating) (EC 2.4.2.19). Genes: BST47_01035 (A0A1X0K189)
  nicotinate beta-D-ribonucleotide + CO2 + diphosphate = quinolinate + 5-phospho-alpha-D-ribose 1-diphosphate + 2 H(+) [RHEA:12733]

Sub-pathway: deamido-NAD(+) from nicotinate D-ribonucleotide
Step 1 of 1: nicotinate-nucleotide adenylyltransferase (EC 2.7.7.18). Genes: nadD (BST47_09150, A0A1X0JSY2)
  nicotinate beta-D-ribonucleotide + ATP + H(+) = deamido-NAD(+) + diphosphate [RHEA:22860]

Sub-pathway: NAD(+) from deamido-NAD(+) (L-Gln route)
Step 1 of 1: NAD(+) synthase (glutamine-hydrolyzing) (EC 6.3.5.1). Genes: nadE (BST47_09105, A0A1X0JTG4)
  deamido-NAD(+) + L-glutamine + ATP + H2O = L-glutamate + AMP + diphosphate + NAD(+) + H(+) [RHEA:24384]

Not placed at a step:
Other members. Genes: BST47_01045 (A0A1X0K056)
